Aminobenzoate degradation in Staphylococcus croceilyticus
Subsystem of 319942.14 (emmamglass/ProbioticsAndWomensHealth), a genome-scale metabolic model of Staphylococcus croceilyticus. It holds 4 reactions and 5 genes.
The model file names no subsystems; reactions are grouped by the subsystem or pathway that their identifiers have in BiGG, VMH, KEGG or MetaCyc, so a group may be only a fragment of its pathway.
The model names genes by KEGG entries, such as pstg:E8M01_18255. These are probably homologs, not this organism's own genes.

- Vanillin + H2O + NAD ⇌ Vanillate + NADH + 2 H+ in the cytosol. vanillin:NAD oxidoreductase (EC 1.2.1.67), encoded by pstg:E8M01_18255.
- Benzoyl phosphate + H2O → Phosphate + H+ + Benzoate in the cytosol. Benzoyl phosphate phosphohydrolase (EC 3.6.1.7), encoded by scar:DWB96_07360.
- Benzamide + H2O → NH3 + Benzoate in the cytosol. Acylamide aminohydrolase (EC 3.5.1.4), encoded by lagg:B0E33_10030 or vei:Veis_0353.
- 4-Nitrophenyl phosphate + H2O ⇌ PNP + Phosphate in the cytosol. 4-Nitrophenylphosphatase (EC 3.1.3.1, 3.1.3.2, 3.1.3.41), encoded by shh:ShL2_01883.